Regulon: PIL6 targets
Species: Arabidopsis thaliana
Database: PlantRegMap
Transcription factor gene: AT3G59060
Family: bHLH
Product: phytochrome interacting factor 3-like 6
Method: promoter motif matches that lie in conserved elements or pass the FunTFBS conservation filter

Targets with a functional binding site (FunTFBS) (53):
AT4G36820, AT1G11970, AT1G75490, AT5G05370, AT3G27470, FBA1, AT1G52220, AT2G07672, AT3G59670, PSAH2, AT5G02860, AT1G15290, SS4, AT1G02813, PSBP-1, AT4G18230, AT1G47380, AT1G15140, AT3G53380, MAPKKK13, AT1G74450, AT1G15150, AT2G43480, AT2G38025, NTMC2T4,
AT2G34620, GTE7, AT1G65110, AT5G63500, AT1G55220, PRA1.B3, AT1G18740, TRP1, AT1G68650, AT5G66580, AT3G55573, AT4G25692, SHD, AT1G56220, AT3G11590, PRXCA, GH9A3, AT5G67140, AT4G25690, AT1G74448, CAC3, NF-YA1, GTL1, ATMG01050, NDB2,
AT2G38465, AT5G17262, EXPA2

Targets with a motif in a conserved element (408):
BEE1, AT5G37350, AT3G53775, AT5G08580, ACR4, AT4G37710, AT3G50790, AT1G71080, AT1G68620, ORA59, YUC8, AT5G06043, RD20, ATERDJ3B, AT5G40040, EIN3, ABCI20, CDPK6, GB1, GRF1, RTFL17, AT1G78895, WNK3, AT2G16890, AT2G18090,
AT1G25520, AT5G42092, TMAC2, ECA4, AT3G06895, AT4G32290, LETM1, CLE27, AT5G04830, AT1G07660, AT5G06400, AT2G31981, RING1A, AT1G53770, UGT85A2, NOL, AT5G52820, AT5G23820, AT3G48830, AT1G19000, AT4G23490, EMB1687, AT3G24190, AT4G02160, AT1G30290,
SWEET4, FBH3, CYS2, AT3G09670, TPPH, AT1G62590, CNI1, Hsp70b, NACA3, AT3G60690, SOS5, AT2G31010, AT1G14490, PHYB, AT4G33540, BRU6, AT2G41150, AT1G67310, ACYB-2, AT3G07180, AT1G06070, AT3G54000, AT5G66810, NFC5, AT5G18180,
AT1G63340, AT3G48820, MCM8, SIB1, AT1G54500, AT3G17580, COR413-PM1, AT3G27950, AT3G12385, AT1G24530, MIR168a, scpl10, AT4G11800, AT3G12390, RHD1, AT1G78250, AT1G67880, AT2G45730, AT5G61345, AT1G63400, ICME-LIKE2, AT1G11960, AT1G61780, AT5G14560, AT1G63380,
AT1G52615, AT3G08670, AT3G55640, AT5G47920, AT1G73120, AT1G75170, TIM9, AT4G36700, AT1G27990, AT3G60897, ZF2, ATXRCC1, AT1G74320, AT2G42660, AT2G21720, PUB18, AT5G57610, AT5G55830, AT4G16000, AT1G10350, RTFL15, PRL, TIL, AT1G75000, PMR5,
AT2G46910, DSI-1VOC, MEE4, RPL23AA, AT3G51400, ASG4, AT3G07185, SDH2-2, SAE2, AT3G50860, AT2G36030, KIN1, AT5G17040, AT1G73170, XLG1, AT1G63390, LIL3:2, AT2G37750, AT4G38781, ABCG41, AT1G79290, AT1G47980, AT5G54165, AT3G55240, AT5G59480,
EXL2, SCE1, RBCS3B, AT4G16500, CGLD27, AT3G03550, SULTR1;2, SEOR1, AT4G03420, AT5G09655, AT1G15480, AT1G02990, AT3G56050, AT4G35850, NHL25, ALB3, LSH6, UGE5, AT5G52815, MTP11, AT5G37340, AT1G21528, EXL4, AT2G43140, AT1G23070,
AT5G20190, AT3G46630, AT3G13510, GSTU9, ISA3, AT1G27330, RS31a, AT1G14345, AT3G61680, AT3G05260, AT3G27250, PSAH-1, AT1G63370, AT3G26440, WRKY2, PAHX, HSP101, AT5G57345, JAZ8, SRF2, AT1G02660, AT1G75620, AT3G14595, TCP9, AT1G65200,
EDA6, AT1G19370, ACLB-1, AT4G13160, HVA22K, PIL2, AT1G22600, TPPE, AT1G77290, AT4G28703, LQY1, AT5G13770, CPUORF47, CALS5, AT4G38780, AT4G09012, RBCS2B, AT1G63420, AT5G51540, AT1G55140, AT2G47790, PHYD, AHG1, AZG2, ATA27,
PEX11D, RH20, SD3, HSFA1E, AT2G34450, NHO1, AT1G03610, AT1G28540, AT1G33170, AT1G19310, NAD-ME2, AT5G24070, EMF1, AT5G15265, AT5G05210, AT1G61790, psbC, AT4G01703, AT1G52618, PSBQ-2, AT5G48465, BEH4, AT1G19110, INVH, NUDT16,
CAT8, TFIIS, PYD1, AT1G75200, AT5G04090, FED A, TPC1, MSL3, BAM2, SPD1, RAD23B, AT5G51530, NET4A, AT5G63180, MAPKKK16, AFP2, UGT78D3, PPa6, RBCS1A, ARP5, AT5G40645, PnsB5, TRFL9, NOGC1, IBR5,
AT3G26750, PHS1, ST2A, FD1, CBF2, AT5G48675, AT4G10955, AT5G27920, VHA-A, AT1G03050, AT1G80030, AT2G28780, PLAT2, AT3G53040, NUC-L1, AT3G06670, CRR2, AT3G03680, AT4G38790, AT5G01260, AT3G55940, MYB41, AT1G12160, ATOEP16-2, AT2G30150,
AT5G61950, RCA, AT1G75360, AT2G02410, NAI2, NF-YA9, GH9B1, AT5G08570, AT2G27570, ADH1, AT5G02950, iqd21, AT4G02360, AT5G11420, PUM5, AT4G08230, FHL, AT1G12150, AT5G64780, AT4G37510, IPK1, AT1G71090, MSL9, AT1G10400, AT4G25580,
AtRZ-1c, AT3G45680, CYP78A7, MC7, EB1B, AT5G05965, AT4G11730, MEE31, ALDH6B2, AT3G27210, PEN2, AT5G19875, ORA47, AT2G36885, AT1G30300, ERF1-2, AT1G28530, AT4G12790, AT5G14550, SNRK2.1, P58IPK, AT5G63680, NUA, XBAT33, AT1G74840,
PDIL1-1, AT3G58980, AT2G34460, AT4G37895, AT1G62620, SBH2, BI1, KIN2, AT5G47400, AT3G66652, TOM3, AT4G16155, AT5G02280, AFP3, GolS3, AT5G44283, PSBP-2, AT3G06125, UTR1, NRT1.7, PTF1, AT3G60540, AT1G79300, AT1G20070, NAC014,
AT1G32910, AT2G42955, AT1G48330, AT5G39570, AT5G05200, AT4G21570, AT3G61678, AT3G54804, MIR156e, AT4G12130, AT5G15190, EMB1674, AT5G13845, AT2G27560, HVA22B, AT5G17233, ACX1, RAV1, DGR2, MIR408, AT1G75210, PCL1, I-2, AT5G48470, AT5G38520,
AT3G17365, AT1G78990, ALY2, AT2G29654, BETA-OHASE 2, AT4G01670, PNC2, AT5G65300
